# Fatty acid degradation - Mammaliicoccus fleurettii
KEGG pathway sff00071
Organism: Mammaliicoccus fleurettii (Prokaryotes > Bacteria > Bacilli > Mammaliicoccus)
Projected from a reference pathway through KEGG orthologs, so not all of it need apply to this organism.
Class: Metabolism > Lipid metabolism

[Reactions]
(S)-3-Hydroxyhexadecanoyl-CoA <=> 3-Oxopalmitoyl-CoA. (S)-3-Hydroxyhexadecanoyl-CoA + NAD+ <=> 3-Oxopalmitoyl-CoA + NADH + H+ (R04737, EC 1.1.1.35). Catalysed by 3-hydroxyacyl-CoA dehydrogenase: FOB90_06535.
3-Oxopalmitoyl-CoA <=> Tetradecanoyl-CoA + Acetyl-CoA. Tetradecanoyl-CoA + Acetyl-CoA <=> CoA + 3-Oxopalmitoyl-CoA (R03991, EC 2.3.1.16). Catalysed by acetyl-CoA acyltransferase: FOB90_06540.
(S)-3-Hydroxytetradecanoyl-CoA <=> 3-Oxotetradecanoyl-CoA. (S)-3-Hydroxytetradecanoyl-CoA + NAD+ <=> 3-Oxotetradecanoyl-CoA + NADH (R04739, EC 1.1.1.35). Catalysed by 3-hydroxyacyl-CoA dehydrogenase: FOB90_06535.
3-Oxotetradecanoyl-CoA <=> Lauroyl-CoA + Acetyl-CoA. Lauroyl-CoA + Acetyl-CoA <=> CoA + 3-Oxotetradecanoyl-CoA (R03858, EC 2.3.1.16). Catalysed by acetyl-CoA acyltransferase: FOB90_06540.
(S)-3-Hydroxydodecanoyl-CoA <=> 3-Oxododecanoyl-CoA. (S)-3-Hydroxydodecanoyl-CoA + NAD+ <=> 3-Oxododecanoyl-CoA + NADH + H+ (R04741, EC 1.1.1.35). Catalysed by 3-hydroxyacyl-CoA dehydrogenase: FOB90_06535.
3-Oxododecanoyl-CoA <=> Decanoyl-CoA + Acetyl-CoA. Decanoyl-CoA + Acetyl-CoA <=> CoA + 3-Oxododecanoyl-CoA (R04742, EC 2.3.1.16). Catalysed by acetyl-CoA acyltransferase: FOB90_06540.
(S)-Hydroxydecanoyl-CoA <=> 3-Oxodecanoyl-CoA. (S)-Hydroxydecanoyl-CoA + NAD+ <=> 3-Oxodecanoyl-CoA + NADH + H+ (R04743, EC 1.1.1.35). Catalysed by 3-hydroxyacyl-CoA dehydrogenase: FOB90_06535.
3-Oxodecanoyl-CoA <=> Octanoyl-CoA + Acetyl-CoA. Octanoyl-CoA + Acetyl-CoA <=> CoA + 3-Oxodecanoyl-CoA (R03778, EC 2.3.1.16). Catalysed by acetyl-CoA acyltransferase: FOB90_06540.
(S)-3-Hydroxyoctanoyl-CoA <=> 3-Oxooctanoyl-CoA. (S)-3-Hydroxyoctanoyl-CoA + NAD+ <=> 3-Oxooctanoyl-CoA + NADH + H+ (R04745, EC 1.1.1.35). Catalysed by 3-hydroxyacyl-CoA dehydrogenase: FOB90_06535.
3-Oxooctanoyl-CoA <=> Hexanoyl-CoA + Acetyl-CoA. Hexanoyl-CoA + Acetyl-CoA <=> CoA + 3-Oxooctanoyl-CoA (R04747, EC 2.3.1.16). Catalysed by acetyl-CoA acyltransferase: FOB90_06540.
(S)-Hydroxyhexanoyl-CoA <=> 3-Oxohexanoyl-CoA. (S)-Hydroxyhexanoyl-CoA + NAD+ <=> 3-Oxohexanoyl-CoA + NADH + H+ (R04748, EC 1.1.1.35). Catalysed by 3-hydroxyacyl-CoA dehydrogenase: FOB90_06535.
3-Oxohexanoyl-CoA <=> Butanoyl-CoA + Acetyl-CoA. Acetyl-CoA + Butanoyl-CoA <=> CoA + 3-Oxohexanoyl-CoA (R01177, EC 2.3.1.16). Catalysed by acetyl-CoA acyltransferase: FOB90_06540.
(S)-3-Hydroxybutanoyl-CoA <=> Acetoacetyl-CoA. (S)-3-Hydroxybutanoyl-CoA + NAD+ <=> Acetoacetyl-CoA + NADH + H+ (R01975, EC 1.1.1.35). Catalysed by 3-hydroxyacyl-CoA dehydrogenase: FOB90_06535.
Acetoacetyl-CoA <=> Acetyl-CoA. 2 Acetyl-CoA <=> CoA + Acetoacetyl-CoA (R00238, EC 2.3.1.16). Catalysed by acetyl-CoA acyltransferase: FOB90_06540.
Hexadecanoic acid <=> Palmitoyl-CoA. ATP + Hexadecanoic acid + CoA <=> AMP + Palmitoyl-CoA + Diphosphate (R01280, EC 6.2.1.3). Catalysed by long-chain-fatty-acid---CoA ligase: FOB90_06525.
Glutaryl-CoA => Crotonoyl-CoA. Glutaryl-CoA + FAD <=> FADH2 + Crotonoyl-CoA + CO2 (R02487, EC 1.3.8.6). Catalysed by glutaryl-CoA dehydrogenase: FOB90_06530.
Primary alcohol <=> Aldehyde. Primary alcohol + NAD+ <=> Aldehyde + NADH + H+ (R00623, EC 1.1.1.1). Catalysed by acetaldehyde dehydrogenase / alcohol dehydrogenase: adhE (FOB90_06950).
Aldehyde <=> Fatty acid. Aldehyde + NAD+ + H2O <=> Fatty acid + NADH + H+ (R00631, EC 1.2.1.3). Catalysed by aldehyde dehydrogenase (NAD+): FOB90_04265, FOB90_05595.

[Modules complete in this genome]
beta-Oxidation, acyl-CoA synthesis (M00086)
